A KEGG organism pathway
Organism: Acidocella sp. MX-AZ03 (Prokaryotes > Bacteria > Alphaproteobacteria > Acidocella)
Derived from the reference map by orthology, which does not show that the pathway is active here.

## Reaction sequence 1 (genes listed for only part of it)
1. L-Aspartate => 4-Phospho-L-aspartate. ATP + L-Aspartate <=> ADP + 4-Phospho-L-aspartate (R00480, EC 2.7.2.4). Catalysed by aspartate kinase: GT370_06055.
2. 4-Phospho-L-aspartate => L-Aspartate 4-semialdehyde. Reaction R02291. No gene is listed for this step.
3. L-Aspartate 4-semialdehyde => (2S,4S)-4-Hydroxy-2,3,4,5-tetrahydrodipicolinate. L-Aspartate 4-semialdehyde + Pyruvate <=> (2S,4S)-4-Hydroxy-2,3,4,5-tetrahydrodipicolinate + H2O (R10147, EC 4.3.3.7). Catalysed by 4-hydroxy-tetrahydrodipicolinate synthase: dapA (GT370_01550), GT370_08840, GT370_18570, GT370_20060.
4. (2S,4S)-4-Hydroxy-2,3,4,5-tetrahydrodipicolinate => 2,3,4,5-Tetrahydrodipicolinate. 2,3,4,5-Tetrahydrodipicolinate + NAD+ + H2O <=> (2S,4S)-4-Hydroxy-2,3,4,5-tetrahydrodipicolinate + NADH + H+ (R04198, EC 1.17.1.8). Catalysed by 4-hydroxy-tetrahydrodipicolinate reductase: dapB (GT370_02290). Alternatively: 2,3,4,5-Tetrahydrodipicolinate + NADP+ + H2O <=> (2S,4S)-4-Hydroxy-2,3,4,5-tetrahydrodipicolinate + NADPH + H+ (R04199, EC 1.17.1.8). Catalysed by 4-hydroxy-tetrahydrodipicolinate reductase: dapB.
5. 2,3,4,5-Tetrahydrodipicolinate => N-Succinyl-2-L-amino-6-oxoheptanedioate. Succinyl-CoA + 2,3,4,5-Tetrahydrodipicolinate + H2O <=> CoA + N-Succinyl-2-L-amino-6-oxoheptanedioate (R04365, EC 2.3.1.117). Catalysed by 2,3,4,5-tetrahydropyridine-2,6-dicarboxylate N-succinyltransferase: dapD (GT370_05515).
6. N-Succinyl-2-L-amino-6-oxoheptanedioate <=> N-Succinyl-LL-2,6-diaminoheptanedioate. N-Succinyl-LL-2,6-diaminoheptanedioate + 2-Oxoglutarate <=> N-Succinyl-2-L-amino-6-oxoheptanedioate + L-Glutamate (R04475, EC 2.6.1.17). Catalysed by acetylornithine/N-succinyldiaminopimelate aminotransferase: GT370_17145; N-succinyldiaminopimelate aminotransferase: GT370_16755.
7. N-Succinyl-LL-2,6-diaminoheptanedioate => LL-2,6-Diaminoheptanedioate. N-Succinyl-LL-2,6-diaminoheptanedioate + H2O <=> Succinate + LL-2,6-Diaminoheptanedioate (R02734, EC 3.5.1.18). Catalysed by succinyl-diaminopimelate desuccinylase: dapE (GT370_05510).
8. LL-2,6-Diaminoheptanedioate <=> meso-2,6-Diaminoheptanedioate (R02735, EC 5.1.1.7). Catalysed by diaminopimelate epimerase: dapF (GT370_14065).
9. meso-2,6-Diaminoheptanedioate => L-Lysine. meso-2,6-Diaminoheptanedioate <=> L-Lysine + CO2 (R00451, EC 4.1.1.20). Catalysed by diaminopimelate decarboxylase: lysA (GT370_02595).

The pathway described above: Lysine biosynthesis - Acidocella sp. MX-AZ03
KEGG pathway acim00300
Class: Metabolism > Amino acid metabolism
